Glycerol degradation via glycerol kinase pathway in Drosophila guanche

Class: Polyol metabolism. Proteins placed by automatic annotation (unreviewed entries).

Other members. Genes: DGUA_6G003480 (A0A3B0J2Y4), DGUA_6G007768 (A0A3B0JUT6), DGUA_6G015171 (A0A3B0JW06), DGUA_6G009247 (A0A3B0KP57)
